7-cyano-7-deazaguanine biosynthesis in Candidatus Liberibacter africanus PTSAPSY

Class: Purine metabolism. Proteins placed by automatic annotation (unreviewed entries).

Member: 6-carboxytetrahydropterin synthase (EC 4.1.2.50). Genes: G293_04685 (A0A0G3I9S8)
  7,8-dihydroneopterin 3'-triphosphate + H2O = 6-carboxy-5,6,7,8-tetrahydropterin + triphosphate + acetaldehyde + 2 H(+) [RHEA:27966]
Member: 7-carboxy-7-deazaguanine synthase (EC 4.3.99.3). Genes: queE (G293_00430, A0A0G3I1I4)
  6-carboxy-5,6,7,8-tetrahydropterin + H(+) = 7-carboxy-7-carbaguanine + NH4(+) [RHEA:27974]
Member: 7-cyano-7-deazaguanine synthase (EC 6.3.4.20). Genes: queC (G293_04680, A0A0G3I3U6)
  7-carboxy-7-carbaguanine + NH4(+) + 2 ATP = 7-cyano-7-carbaguanine + 2 AMP + 2 diphosphate + 2 H(+) [RHEA:27982]
